One subsystem of Gut microbiome atlas model msp_0466, a genome-scale metabolic model of unclassified Sutterella (metagenomic species pangenome msp_0466): 14 reactions.
The model file names no subsystems; reactions are grouped by the subsystem or pathway that their identifiers have in BiGG, VMH, KEGG or MetaCyc, so a group may be only a fragment of its pathway.

1. L-Tyrosine:2-oxoglutarate aminotransferase, EC 2.6.1.1, 2.6.1.1, 2.6.1.9, 2.6.1.5, 2.6.1.57, 2.6.1.9
   2-Oxoglutarate + L-Tyrosine <-> L-Glutamate + p-hydroxyphenylpyruvate  (cytosol)

2. 4-Hydroxyphenylpyruvate:oxygen oxidoreductase, EC 1.13.11.27
   O2 + p-hydroxyphenylpyruvate -> CO2 + Homogentisate  (cytosol)

3. 4-Hydroxybenzoyl-CoA hydrolase, EC 3.1.2.23
   H2O + 4-Hydroxybenzoyl-CoA -> CoA + H+ + 4-Hydroxybenzoate  (cytosol)

4. 2-octaprenyl-6-hydroxyphenol methylase, EC 2.1.1.64
   S-Adenosyl-L-methionine + 2-Octaprenyl-6-hydroxyphenol -> S-Adenosyl-homocysteine + H+ + 2-Octaprenyl-6-methoxyphenol  (cytosol)

5. 3-demethylubiquinone-9 3-o-methyltransferase, EC 2.1.1.64
   S-Adenosyl-L-methionine + 2-Octaprenyl-3-methyl-5-hydroxy-6-methoxy-1,4-benzoquinone <-> S-Adenosyl-homocysteine + Ubiquinone-8  (cytosol)

6. S-adenosyl-L-methionine:3-polyprenylcatechol 1-O-methyltransferase, EC 2.1.1.-
   S-Adenosyl-L-methionine + 3-Polyprenylcatechol <-> S-Adenosyl-homocysteine + 2-Polyprenyl-6-methoxyphenol  (cytosol)

7. rxn03397, EC 2.1.1.-
   S-Adenosyl-L-methionine + 2-Octaprenyl-6-methoxy-1,4-benzoquinone -> S-Adenosyl-homocysteine + H+ + 2-Octaprenyl-3-methyl-6-methoxy-1,4-benzoquinone  (cytosol)

8. rxn04673, EC 2.5.1.-
   1-4-Dihydroxy-2-naphthoate + Phytyl diphosphate -> CO2 + PPi + H+ + Demethylphylloquinone  (cytosol)

9. rxn04674, EC 2.1.1.-
   S-Adenosyl-L-methionine + Demethylphylloquinone -> S-Adenosyl-homocysteine + H+ + Vitamin K1  (cytosol)

10. s-adenosylmethione:2-demethylmenaquinol methyltransferase, EC 2.1.1.-
   S-Adenosyl-L-methionine + H+ + 2dmmq7 -> S-Adenosyl-homocysteine + mql7  (cytosol)

11. 2-succinyl-6-hydroxy-2,4-cyclohexadiene-1-carboxylate synthase, EC 4.2.99.20
   2-Succinyl-5-enolpyruvyl-6-hydroxy-3-cyclohexene-1-carboxylate -> Pyruvate + SHCHC  (cytosol)

12. O-succinylbenzoate-CoA synthase, EC 4.2.1.-, 4.2.1.113
   SHCHC -> H2O + Succinylbenzoate  (cytosol)

13. O-Succinylbenzoate:CoA ligase (AMP-forming), EC 6.2.1.26
   ATP + CoA + H+ + Succinylbenzoate -> PPi + AMP + Succinylbenzoyl-CoA  (cytosol)

14. rxn05024, EC 4.1.3.36
   H+ + Succinylbenzoyl-CoA -> H2O + 1,4-Dihydroxy-2-naphthoyl-CoA  (cytosol)

Subsystem: Ubiquinone and other terpenoid-quinone biosynthesis